Dimethylallyl diphosphate biosynthesis in Trichoderma reesei QM6a

Class: Isoprenoid biosynthesis. Proteins placed by automatic annotation (unreviewed entries).

Sub-pathway: dimethylallyl diphosphate from isopentenyl diphosphate
Step 1 of 1: isopentenyl-diphosphate Delta-isomerase (EC 5.3.3.2). Genes: TRIREDRAFT_120106 (G0RAZ0)
  isopentenyl diphosphate = dimethylallyl diphosphate [RHEA:23284]
